homocysteine and cysteine interconversion in Scytosiphon promiscuus
Subsystem of 16bestgem Scytosiphon promiscuus MALE, a genome-scale metabolic model of Scytosiphon promiscuus. It holds 4 reactions and 11 genes.

reaction | equation | compartment | EC | gene rule | PMID
Beta-cystathionase | L-cystathionine + H2O -> L-homocysteine + pyruvate + ammonium | cytosol | - | (S_promiscuus_M_contig1_392_1) or (S_promiscuus_M_contig10_860_1) or (S_promiscuus_M_contig2_5083_1) or (S_promiscuus_M_contig49_14167_1) or (S_promiscuus_M_contig2_5213_1) or (S_promiscuus_M_contig5_14910_1) or (S_promiscuus_M_contig5_14737_1) | -
CYSTATHIONINE-BETA-SYNTHASE-RXN | L-serine + L-homocysteine <-> L-cystathionine + H2O | cytosol | - | (S_promiscuus_M_contig23_6646_1) or (S_promiscuus_M_contig2_5232_1) | -
cystathionine gamma-synthase | O-succinyl-L-homoserine + L-cysteine <-> L-cystathionine + succinate + H+ | cytosol | - | (S_promiscuus_M_contig49_14167_1) or (S_promiscuus_M_contig32_10296_1) or (S_promiscuus_M_contig5_14737_1) | -
cystathionine gamma-lyase | L-cystathionine + H2O -> L-cysteine + 2-oxobutanoate + ammonium | cytosol | - | (S_promiscuus_M_contig32_10296_1) or (S_promiscuus_M_contig49_14167_1) or (S_promiscuus_M_contig19_4346_1) or (S_promiscuus_M_contig5_14737_1) | -

Genes: S_promiscuus_M_contig1_392_1, S_promiscuus_M_contig10_860_1, S_promiscuus_M_contig2_5083_1, S_promiscuus_M_contig49_14167_1, S_promiscuus_M_contig2_5213_1, S_promiscuus_M_contig5_14910_1, S_promiscuus_M_contig5_14737_1, S_promiscuus_M_contig23_6646_1, S_promiscuus_M_contig2_5232_1, S_promiscuus_M_contig32_10296_1, S_promiscuus_M_contig19_4346_1